A KEGG organism pathway
Organism: Candidatus Beckwithbacteria bacterium GW2011_GWC1_49_16 (Prokaryotes > Bacteria > Bacteria incertae sedis > Bacteria candidate phyla)
Genes are placed on KEGG's reference pathway by orthology. The organism may not use every step.

[Reactions]
  Propanoyl-CoA <=> Propionyladenylate. Propionyladenylate + CoA <=> AMP + Propanoyl-CoA (R00926, EC 6.2.1.1). Catalysed by acetyl-CoA synthetase: UY43_C0001G0518.
  Propionyladenylate <=> Propanoate. ATP + Propanoate <=> Diphosphate + Propionyladenylate (R01354, EC 6.2.1.1). Catalysed by acetyl-CoA synthetase: UY43_C0001G0518.

This pathway is Propanoate metabolism - Candidatus Beckwithbacteria bacterium GW2011_GWC1_49_16.
KEGG pathway mib00640
Class: Metabolism > Carbohydrate metabolism
